Organism: Trochodendron aralioides
Source: MapMan bin assignment (PLAZA 5.0)

Component (1):
TAR365G0102

Positioning component (1):
TAR381G0343

MapMan bin: Protein biosynthesis > translation initiation > eIF2A-eIF5B initiator tRNA carrier complex
Identifier: 17.4.3
Parent bin: Protein biosynthesis > translation initiation
Child terms with annotated genes: Protein biosynthesis > translation initiation > eIF2A-eIF5B initiator tRNA carrier complex > component eIF2A (1); Protein biosynthesis > translation initiation > eIF2A-eIF5B initiator tRNA carrier complex > Met-tRNA positioning component eIF5B (1)
